Organism: Homo sapiens
Evidence: text mining, prediction, high-throughput screens or automatic expansion of pathway diagrams; not curated as such by hand

Text-mined or predicted regulation:
1. Transcription factors without a cited paper, each regulates transcription of [this gene product]: BRF2, SRF [ReMap, DoRothEA confidence D]; CEBPA, CTCF, E2F4, EGR1, MITF, STAT1 [PAZAR, DoRothEA confidence D]; HSF1 [ENCODE-proximal]

Target: XPNPEP3
Identifier: Q9NQH7
Protein name: Xaa-Pro aminopeptidase 3